Methionine biosynthesis in Tateyamaria omphalii DOK1-4

Genome GCF_001969365.1 (Alphaproteobacteria); 8 of 10 orthologous groups present.

- ThrA, Homoserine dehydrogenase (COG0460; EC 1.1.1.3): BWR18_RS09660 (WP_076627768.1, 428 aa)
  (1) L-homoserine + NAD(+) = L-aspartate 4-semialdehyde + NADH + H(+). (2) L-homoserine + NADP(+) = L-aspartate 4-semialdehyde + NADPH + H(+)
- MetA, Homoserine O-succinyltransferase (COG1897; EC 2.3.1.46): BWR18_RS07925 (WP_076627474.1, 315 aa)
  L-homoserine + succinyl-CoA = O-succinyl-L-homoserine + CoA
- MetC, Cystathionine gamma-synthase (COG0626; EC 2.5.1.48): BWR18_RS04885 (WP_076626962.1, 395 aa), BWR18_RS07060 (WP_254684948.1, 395 aa)
  O-succinyl-L-homoserine + L-cysteine = L,L-cystathionine + succinate + H(+)
- MET17, O-acetylhomoserine sulfhydrylase (COG2873; EC 2.5.1.49): BWR18_RS09470 (WP_076627738.1, 430 aa)
  O-acetyl-L-homoserine + methanethiol = L-methionine + acetate + H(+)
- MetE, Methionine synthase II (cobalamin-independent) (COG0620; EC 2.1.1.14): BWR18_RS03330 (WP_076626699.1, 375 aa)
  5-methyltetrahydropteroyltri-L-glutamate + L-homocysteine = tetrahydropteroyltri-L-glutamate + L-methionine
- MetH1, Methionine synthase I (cobalamin-dependent), methyltransferase domain (COG0646; EC 2.1.1.13): BWR18_RS06645 (WP_076627248.1, 338 aa)
  (6S)-5-methyl-5,6,7,8-tetrahydrofolate + L-homocysteine = (6S)-5,6,7,8-tetrahydrofolate + L-methionine
- MetH2, Methionine synthase I, cobalamin-binding domain (COG1410; EC 2.1.1.13): BWR18_RS06995 (WP_076627312.1, 359 aa)
  (6S)-5-methyl-5,6,7,8-tetrahydrofolate + L-homocysteine = (6S)-5,6,7,8-tetrahydrofolate + L-methionine
- MetK, S-adenosylmethionine synthetase (COG0192; EC 2.5.1.6): BWR18_RS03465 (WP_076626723.1, 393 aa)
  L-methionine + ATP + H2O = S-adenosyl-L-methionine + phosphate + diphosphate
Not found in this genome: MET2 (COG2021), MetK2 (COG1812)
